Streptomycin biosynthesis - Thiomicrorhabdus xiamenensis
KEGG pathway txa00521
Organism: Thiomicrorhabdus xiamenensis (Prokaryotes > Bacteria > other Gammaproteobacteria > Thiomicrorhabdus)
Projected from a reference pathway through KEGG orthologs, so not all of it need apply to this organism.
Class: Metabolism > Biosynthesis of other secondary metabolites

## Reactions
D-Glucose 1-phosphate <=> D-Glucose 6-phosphate (R08639, EC 5.4.2.2). Catalysed by phosphoglucomutase: HQN79_01730; phosphomannomutase / phosphoglucomutase: HQN79_09625.
1D-myo-Inositol 3-phosphate => myo-Inositol. 1D-myo-Inositol 3-phosphate + H2O <=> myo-Inositol + Orthophosphate (R01187, EC 3.1.3.25). Catalysed by myo-inositol-1(or 4)-monophosphatase: HQN79_03855, HQN79_09170.
D-Glucose => D-Glucose 6-phosphate. ATP + D-Glucose <=> ADP + D-Glucose 6-phosphate (R00299, EC 2.7.1.2). Catalysed by glucokinase: glk (HQN79_03015).
